XMP biosynthesis via de novo pathway in Caryophanon tenue

Class: Purine metabolism. Proteins placed by automatic annotation (unreviewed entries).

Sub-pathway: XMP from IMP
Step 1 of 1: IMP dehydrogenase (EC 1.1.1.205). Genes: guaB (A6M13_14580, A0A1C0YCI9)
  IMP + NAD(+) + H2O = XMP + NADH + H(+) [RHEA:11708]
